A KEGG organism pathway
Organism: Vibrio mediterranei (Prokaryotes > Bacteria > other Gammaproteobacteria > Vibrio)
Projected from a reference pathway through KEGG orthologs, so not all of it need apply to this organism.

[Interactions and regulation (reference wiring, genes placed by orthology)]
* BSZ05_20140 [ompU] activates beta-Lactam antibiotics.
* beta-Lactam antibiotics inhibits BSZ05_04870 [mrcA], BSZ05_10130 [mrdA], BSZ05_03685 [ftsI] and the complex of BSZ05_06510 [acrB] group (BSZ05_06510 [acrB], BSZ05_11170 [acrB], BSZ05_17305 [acrB], BSZ05_22980 [acrB], BSZ05_25780 [acrB]) + BSZ05_06515 [acrA] group (BSZ05_06515 [acrA], BSZ05_17310 [acrA], BSZ05_22985 [acrA], BSZ05_25775 [acrA]) + BSZ05_04080 [tolC] group (BSZ05_04080 [tolC], BSZ05_14200 [tolC], BSZ05_14755 [tolC], BSZ05_17345 [tolC], BSZ05_24320 [tolC]).
* beta-Lactam antibiotics indirectly activates BSZ05_02440 [ampG] and oppB group (oppB, BSZ05_01500 [oppA], BSZ05_16330 [oppA], BSZ05_21210 [oppA], BSZ05_24645 [oppA], BSZ05_01490 [oppC], BSZ05_16320 [oppC], BSZ05_01485 [oppD], BSZ05_16315 [oppD], BSZ05_01480 [oppF], BSZ05_16310 [oppF]).
* oppB group indirectly activates BSZ05_03450 [nagZ].
* BSZ05_02440 [ampG] indirectly activates BSZ05_03450 [nagZ].
* BSZ05_06520 [acrR] represses expression of BSZ05_06515 [acrA] group and BSZ05_06510 [acrB] group.
* BSZ05_24300 [penP] inhibits beta-Lactam antibiotics.

[Genes]
* BSZ05_20140: hypothetical protein [K08720]
* BSZ05_02440: MFS transporter [K08218]
* BSZ05_03450: beta-N-acetylhexosaminidase [K01207; EC 3.2.1.52]
* BSZ05_01500: oligopeptide ABC transporter substrate-binding protein OppA [K15580]
* BSZ05_16330: oligopeptide ABC transporter substrate-binding protein OppA [K15580]
* BSZ05_21210: peptide ABC transporter substrate-binding protein [K15580]
* BSZ05_24645: oligopeptide ABC transporter substrate-binding protein OppA [K15580]
* oppB (BSZ05_01495): oligopeptide transporter permease [K15581]
* oppB (BSZ05_16325): oligopeptide transporter permease [K15581]
* BSZ05_01490: peptide ABC transporter permease [K15582]
* BSZ05_16320: peptide ABC transporter permease [K15582]
* BSZ05_01485: oligopeptide ABC transporter ATP-binding protein OppD [K15583]
* BSZ05_16315: oligopeptide ABC transporter ATP-binding protein OppD [K15583]
* BSZ05_01480: oligopeptide ABC transporter ATP-binding protein OppF [K10823]
* BSZ05_16310: oligopeptide ABC transporter ATP-binding protein OppF [K10823]
* BSZ05_24300: class A beta-lactamase [K17836; EC 3.5.2.6]
* BSZ05_06520: TetR family transcriptional regulator [K18136]
* BSZ05_06515: efflux transporter periplasmic adaptor subunit [K03585]
* BSZ05_17310: hypothetical protein [K03585]
* BSZ05_22985: efflux transporter periplasmic adaptor subunit [K03585]
* BSZ05_25775: efflux transporter periplasmic adaptor subunit [K03585]
* BSZ05_06510: transporter [K18138]
* BSZ05_11170: multidrug transporter AcrB [K18138]
* BSZ05_17305: multidrug efflux protein [K18138]
* BSZ05_22980: RND transporter [K18138]
* BSZ05_25780: transporter [K18138]
* BSZ05_04080: outer membrane channel protein TolC [K12340]
* BSZ05_14200: hypothetical protein [K12340]
* BSZ05_14755: ABC transporter permease [K12340]
* BSZ05_17345: outer membrane channel protein TolC [K12340]
* BSZ05_24320: hypothetical protein [K12340]
* BSZ05_04870: penicillin-sensitive transpeptidase [K05366; EC 2.4.99.28, 3.4.16.4]
* BSZ05_10130: penicillin-binding protein 2 [K05515; EC 3.4.16.4]
* BSZ05_03685: peptidoglycan glycosyltransferase FtsI [K03587; EC 3.4.16.4]

The pathway described above: beta-Lactam resistance - Vibrio mediterranei
KEGG pathway vsh01501
Class: Human Diseases > Drug resistance: antimicrobial

The beta-lactam antibiotics are the most widely used group of antibiotics, which exert their effect by interfering with the structural crosslinking of peptidoglycans in bacterial cell walls. Over the past decades, a rapid increase in the number of beta-lactam-resistant clinical isolates is observed. Bacterial resistance to beta-lactam antibiotics can be achieved by any of the following strategies: producing inactivating enzymes called beta-lactamases, altering the beta-lactam targets of penicillin-binding proteins (PBPs), reducing transport of beta-lactams into the periplasmic space via changes in porins, and using the mechanisms for exclusion of beta-lactams by way of efflux pumps. Resistance may result from intrinsic properties of organisms, through gene mutations, and through plasmid- and transposon-specified genes.
